# Carbohydrate metabolism > mannose metabolism > phosphomannose isomerase (PMI)

Organism: Lotus japonicus
Source: MapMan bin assignment (PLAZA 5.0)

Genes assigned to this bin (1):
- Lj1g0015014

Identifier: 3.6.1
Parent bin: Carbohydrate metabolism > mannose metabolism
